Organism: Medicago truncatula
Source: MapMan bin assignment (PLAZA 5.0)

Genes assigned to this bin (1):
- Medtr3g065190

MapMan bin: RNA processing > pre-mRNA splicing > U2-type-intron-specific major spliceosome > U2 small nuclear ribonucleoprotein particle (snRNP) > splicing factor 3B complex > component SF3B4
Identifier: 16.2.1.2.4.4
Parent bin: RNA processing > pre-mRNA splicing > U2-type-intron-specific major spliceosome > U2 small nuclear ribonucleoprotein particle (snRNP) > splicing factor 3B complex
